A KEGG organism pathway
Organism: Staphylococcus haemolyticus JCSC1435 (Prokaryotes > Bacteria > Bacilli > Staphylococcus)
Genes are placed on KEGG's reference pathway by orthology. The organism may not use every step.

[Reaction sequence 1]
1) UDP-N-acetyl-alpha-D-glucosamine => UDP-2-acetamido-2,6-dideoxy-beta-L-arabino-hexos-4-ulose. UDP-N-acetyl-alpha-D-glucosamine <=> UDP-2-acetamido-2,6-dideoxy-beta-L-arabino-hexos-4-ulose + H2O (R09697, EC 4.2.1.115). Catalysed by UDP-N-acetylglucosamine 4,6-dehydratase: capE (SH0392).
2) UDP-2-acetamido-2,6-dideoxy-beta-L-arabino-hexos-4-ulose <=> UDP-2-acetamido-2,6-dideoxy-beta-L-lyxo-4-hexulose (R12553, EC 1.1.1.367). Catalysed by UDP-2-acetamido-2,6-beta-L-arabino-hexul-4-ose reductase: capF (SH0393).
3) UDP-2-acetamido-2,6-dideoxy-beta-L-lyxo-4-hexulose => UDP-2-acetamido-2,6-dideoxy-beta-L-talose. UDP-2-acetamido-2,6-dideoxy-beta-L-lyxo-4-hexulose + NADPH + H+ <=> UDP-2-acetamido-2,6-dideoxy-beta-L-talose + NADP+ (R12552, EC 1.1.1.367). Catalysed by UDP-2-acetamido-2,6-beta-L-arabino-hexul-4-ose reductase: capF.
4) UDP-2-acetamido-2,6-dideoxy-beta-L-talose <=> UDP-N-acetyl-beta-L-fucosamine (R10676, EC 5.1.3.28). Catalysed by UDP-N-acetyl-L-fucosamine synthase: capG (SH0394).

[Further reactions]
UDP-N-acetyl-alpha-D-glucosamine => UDP-2-acetamido-4-dehydro-2,6-dideoxyglucose. UDP-N-acetyl-alpha-D-glucosamine <=> UDP-2-acetamido-4-dehydro-2,6-dideoxyglucose + H2O (R10266, EC 4.2.1.135). Catalysed by UDP-N-acetylglucosamine 4,6-dehydratase: capD (SH0391).
UDP-N-acetyl-alpha-D-glucosamine <=> UDP-N-acetyl-D-mannosamine (R00420, EC 5.1.3.14). Catalysed by UDP-N-acetylglucosamine 2-epimerase (non-hydrolysing): mnaA (SH0924).
D-Glucose 1-phosphate <=> UDP-glucose. UTP + D-Glucose 1-phosphate <=> Diphosphate + UDP-glucose (R00289, EC 2.7.7.9). Catalysed by UTP--glucose-1-phosphate uridylyltransferase: gtaB (SH0579).
N-Acetyl-alpha-D-glucosamine 1-phosphate => UDP-N-acetyl-alpha-D-glucosamine. UTP + N-Acetyl-alpha-D-glucosamine 1-phosphate <=> Diphosphate + UDP-N-acetyl-alpha-D-glucosamine (R00416, EC 2.7.7.23). Catalysed by bifunctional UDP-N-acetylglucosamine pyrophosphorylase / glucosamine-1-phosphate N-acetyltransferase: gcaD (SH2512).

[Other genes on the map]
unnamed protein product (SH0891): hypothetical protein, similar to mannnose-6 phospate isomelase pmi [K01809; EC 5.3.1.8]

Name of this pathway: O-Antigen nucleotide sugar biosynthesis - Staphylococcus haemolyticus JCSC1435
KEGG pathway sha00541
Class: Metabolism > Glycan biosynthesis and metabolism

[Modules complete in this genome]
UDP-L-FucNAc biosynthesis, UDP-GlcNAc => UDP-L-FucNAc (M00923)
